Penicillin and cephalosporin biosynthesis - Mycobacterium shinjukuense
KEGG pathway mshj00311
Organism: Mycobacterium shinjukuense (Prokaryotes > Bacteria > Actinomycetota > Mycobacterium)
Derived from the reference map by orthology, which does not show that the pathway is active here.
Class: Metabolism > Biosynthesis of other secondary metabolites

Reactions:
Cephalosporin C => (7R)-7-(5-Carboxy-5-oxopentanoyl)aminocephalosporinate. Cephalosporin C + H2O + Oxygen <=> (7R)-7-(5-Carboxy-5-oxopentanoyl)aminocephalosporinate + Ammonia + Hydrogen peroxide (R07400, EC 1.4.3.3). Catalysed by D-amino-acid oxidase: aao (MSHI_12850).
Penicillin => Penicilloic acid. Penicillin + H2O <=> Penicilloic acid (R06363, EC 3.5.2.6). Catalysed by beta-lactamase class A: blaC (MSHI_11950).
